C5-Branched dibasic acid metabolism - Pyramidobacter piscolens
KEGG pathway ppio00660
Organism: Pyramidobacter piscolens (Prokaryotes > Bacteria > Synergistota > Pyramidobacter)
Derived from the reference map by orthology, which does not show that the pathway is active here.
Class: Metabolism > Carbohydrate metabolism

Reactions:
  (R)-2-Methylmalate <=> 2-Methylmaleate. (R)-2-Methylmalate <=> 2-Methylmaleate + H2O (R03896, EC 4.2.1.35). Catalysed by 3-isopropylmalate/(R)-2-methylmalate dehydratase large subunit: CE91St28_02100, CE91St28_12480, leuC1 (CE91St28_23250); 3-isopropylmalate/(R)-2-methylmalate dehydratase small subunit: CE91St28_02090, CE91St28_12490, CE91St28_23240.
  2-Methylmaleate <=> D-erythro-3-Methylmalate. 2-Methylmaleate + H2O <=> D-erythro-3-Methylmalate (R03898, EC 4.2.1.35). Catalysed by 3-isopropylmalate/(R)-2-methylmalate dehydratase large subunit: CE91St28_02100, CE91St28_12480, leuC1; 3-isopropylmalate/(R)-2-methylmalate dehydratase small subunit: CE91St28_02090, CE91St28_12490, CE91St28_23240.
